Gut microbiome atlas model msp_1647: Methane metabolism
Organism: unclassified Erysipelatoclostridium (metagenomic species pangenome msp_1647)
3 reactions.
The model file names no subsystems; reactions are grouped by the subsystem or pathway that their identifiers have in BiGG, VMH, KEGG or MetaCyc, so a group may be only a fragment of its pathway.

1. ATP:D-fructose-6-phosphate 1-phosphotransferase (rxn00545), EC 2.7.1.11
   ATP + D-fructose-6-phosphate -> ADP + D-fructose-1,6-bisphosphate  (cytosol)

2. D-Fructose-1,6-bisphosphate 1-phosphohydrolase (rxn00549), EC 3.1.3.11
   H2O + D-fructose-1,6-bisphosphate -> Phosphate + H+ + D-fructose-6-phosphate  (cytosol)

3. D-Fructose-1,6-bisphosphate D-glyceraldehyde-3-phosphate-lyase (rxn00786), EC 4.1.2.13
   D-fructose-1,6-bisphosphate <-> Glycerone-phosphate + Glyceraldehyde3-phosphate  (cytosol)